Pentose phosphate pathway in Lelliottia amnigena
Subsystem of Lelliottia_amnigena_S37_bc37__testmultiplegenomes_RAST_fbamodel_SEED_model (TheMEMOLab/SalmonMicrobialGenomeAtlas_SMGA), a genome-scale metabolic model of Lelliottia amnigena. It holds 20 reactions and 35 genes.
The model file names no subsystems; reactions are grouped by the subsystem or pathway that their identifiers have in BiGG, VMH, KEGG or MetaCyc, so a group may be only a fragment of its pathway.

- ATP + 2-keto-3-deoxygluconate => ADP + H+ + 2-Keto-3-deoxy-6-phosphogluconate in the cytosol_0. ATP:2-dehydro-3-deoxy-D-gluconate 6-phosphotransferase (EC 2.7.1.178, 2.7.1.45), encoded by Lelliottia_amnigena_S37_bc37__testmultiplegenomes.RAST.CDS.2078 or Lelliottia_amnigena_S37_bc37__testmultiplegenomes.RAST.CDS.2079.
- 2-Keto-3-deoxy-6-phosphogluconate => Pyruvate + Glyceraldehyde3-phosphate in the cytosol_0. 2 dehydro 3 deoxy D gluconate 6 phosphate D glyceraldehyde 3 phosphate lyase (EC 4.1.2.-, 4.1.2.14), encoded by Lelliottia_amnigena_S37_bc37__testmultiplegenomes.RAST.CDS.4370.
- Glyceraldehyde3-phosphate + Sedoheptulose7-phosphate <=> D-fructose-6-phosphate + D-Erythrose4-phosphate in the cytosol_0. sedoheptulose 7 phosphate D glyceraldehyde 3 phosphate glyceronetransferase (EC 2.2.1.2), encoded by Lelliottia_amnigena_S37_bc37__testmultiplegenomes.RAST.CDS.5186 or Lelliottia_amnigena_S37_bc37__testmultiplegenomes.RAST.CDS.5185 or Lelliottia_amnigena_S37_bc37__testmultiplegenomes.RAST.CDS.5184 or Lelliottia_amnigena_S37_bc37__testmultiplegenomes.RAST.CDS.821.
- Glyceraldehyde3-phosphate + Sedoheptulose7-phosphate <=> ribose-5-phosphate + D-Xylulose5-phosphate in the cytosol_0. Sedoheptulose 7 phosphate D glyceraldehyde 3 phosphate glycolaldehyde transferase (EC 2.2.1.1), encoded by (Lelliottia_amnigena_S37_bc37__testmultiplegenomes.RAST.CDS.5187 or Lelliottia_amnigena_S37_bc37__testmultiplegenomes.RAST.CDS.5189 or Lelliottia_amnigena_S37_bc37__testmultiplegenomes.RAST.CDS.5861 or Lelliottia_amnigena_S37_bc37__testmultiplegenomes.RAST.CDS.5188 or Lelliottia_amnigena_S37_bc37__testmultiplegenomes.RAST.CDS.5190) or (Lelliottia_amnigena_S37_bc37__testmultiplegenomes.RAST.CDS.5073 or Lelliottia_amnigena_S37_bc37__testmultiplegenomes.RAST.CDS.5074) or Lelliottia_amnigena_S37_bc37__testmultiplegenomes.RAST.CDS.5075.
- ribose-5-phosphate <=> D-Ribulose5-phosphate in the cytosol_0. D ribose 5 phosphate aldose ketose isomerase (EC 5.3.1.6), encoded by Lelliottia_amnigena_S37_bc37__testmultiplegenomes.RAST.CDS.5852.
- D-Ribulose5-phosphate <=> D-Xylulose5-phosphate in the cytosol_0. D-Ribulose-5-phosphate 3-epimerase (EC 5.1.3.1), encoded by Lelliottia_amnigena_S37_bc37__testmultiplegenomes.RAST.CDS.2305.
- ATP + ribose-5-phosphate <=> AMP + H+ + PRPP in the cytosol_0. ATP D ribose 5 phosphate diphosphotransferase (EC 2.7.6.1), encoded by Lelliottia_amnigena_S37_bc37__testmultiplegenomes.RAST.CDS.4242 or Lelliottia_amnigena_S37_bc37__testmultiplegenomes.RAST.CDS.4241.
- ribose-5-phosphate => Ribose 1-phosphate in the cytosol_0. D-Ribose 1,5-phosphomutase (EC 5.4.2.2, 5.4.2.7), encoded by Lelliottia_amnigena_S37_bc37__testmultiplegenomes.RAST.CDS.861 or Lelliottia_amnigena_S37_bc37__testmultiplegenomes.RAST.CDS.860 or Lelliottia_amnigena_S37_bc37__testmultiplegenomes.RAST.CDS.859.
- deoxyribose-5-phosphate <=> Acetaldehyde + Glyceraldehyde3-phosphate in the cytosol_0. 2 deoxy D ribose 5 phosphate acetaldehyde lyase D glyceraldehyde 3 phosphate forming (EC 4.1.2.4), encoded by Lelliottia_amnigena_S37_bc37__testmultiplegenomes.RAST.CDS.865.
- H2O + 6-phospho-D-glucono-1-5-lactone => H+ + 6-Phospho-D-gluconate in the cytosol_0. 6-Phospho-D-glucono-1,5-lactone lactonohydrolase (EC 3.1.1.31), encoded by Lelliottia_amnigena_S37_bc37__testmultiplegenomes.RAST.CDS.6320.
- 6-Phospho-D-gluconate => H2O + 2-Keto-3-deoxy-6-phosphogluconate in the cytosol_0. 6 Phospho D gluconate hydro lyase2 dehydro 3 deoxy 6 phospho D gluconate forming (EC 4.2.1.12), encoded by Lelliottia_amnigena_S37_bc37__testmultiplegenomes.RAST.CDS.4373 or Lelliottia_amnigena_S37_bc37__testmultiplegenomes.RAST.CDS.4371 or Lelliottia_amnigena_S37_bc37__testmultiplegenomes.RAST.CDS.4372.
- NADP + 6-Phospho-D-gluconate => NADPH + CO2 + D-Ribulose5-phosphate in the cytosol_0. 6-Phospho-D-gluconate:NADP+ 2-oxidoreductase (decarboxylating) (EC 1.1.1.351, 1.1.1.44), encoded by (Lelliottia_amnigena_S37_bc37__testmultiplegenomes.RAST.CDS.4757 or Lelliottia_amnigena_S37_bc37__testmultiplegenomes.RAST.CDS.4758) or (Lelliottia_amnigena_S37_bc37__testmultiplegenomes.RAST.CDS.4758 or Lelliottia_amnigena_S37_bc37__testmultiplegenomes.RAST.CDS.4757).
- NADP + 6-Phospho-D-gluconate <=> NADPH + 6-Phospho-2-dehydro-D-gluconate in the cytosol_0. 6-phospho-D-gluconate:NADP+ 2-oxidoreductase (EC 1.1.1.43), encoded by Lelliottia_amnigena_S37_bc37__testmultiplegenomes.RAST.CDS.1433.
- 6-Phospho-D-gluconate => H2O + 2-Dehydro-3-deoxy-D-galactonate 6-phosphate in the cytosol_0. 6-Phospho-D-gluconate hydro-lyase(2-dehydro-3-deoxy-6-phospho-D-gluconate-forming) (EC 4.2.1.12), encoded by Lelliottia_amnigena_S37_bc37__testmultiplegenomes.RAST.CDS.4371 or Lelliottia_amnigena_S37_bc37__testmultiplegenomes.RAST.CDS.4372 or Lelliottia_amnigena_S37_bc37__testmultiplegenomes.RAST.CDS.4373.
- ATP + GLCN => ADP + H+ + 6-Phospho-D-gluconate in the cytosol_0. ATP:D-Gluconate 6-phosphotransferase (EC 2.7.1.12), encoded by Lelliottia_amnigena_S37_bc37__testmultiplegenomes.RAST.CDS.2216.
- ATP + D-Ribose => ADP + H+ + ribose-5-phosphate in the cytosol_0. ATP:D-ribose 5-phosphotransferase (EC 2.7.1.15), encoded by Lelliottia_amnigena_S37_bc37__testmultiplegenomes.RAST.CDS.1732.
- ATP + Glycerate => ADP + H+ + 2-Phospho-D-glycerate in the cytosol_0. ATP R glycerate 2 phosphotransferase (EC 2.7.1.-, 2.7.1.165, 2.7.1.31), encoded by Lelliottia_amnigena_S37_bc37__testmultiplegenomes.RAST.CDS.2688 or Lelliottia_amnigena_S37_bc37__testmultiplegenomes.RAST.CDS.2689.
- ATP + Ribose 1,5-bisphosphate => ADP + H+ + PRPP in the cytosol_0. ATP:ribose-1,5-bisphosphate phosphotransferase (EC 2.7.4.23), encoded by Lelliottia_amnigena_S37_bc37__testmultiplegenomes.RAST.CDS.1250.
- deoxyribose-1-phosphate <=> deoxyribose-5-phosphate in the cytosol_0. 2-Deoxy-D-ribose 1-phosphate 1,5-phosphomutase (EC 5.4.2.7), encoded by Lelliottia_amnigena_S37_bc37__testmultiplegenomes.RAST.CDS.859 or Lelliottia_amnigena_S37_bc37__testmultiplegenomes.RAST.CDS.860 or Lelliottia_amnigena_S37_bc37__testmultiplegenomes.RAST.CDS.861.
- ADP + H+ + deoxyribose-5-phosphate <=> ATP + Thyminose in the cytosol_0. Deoxyribokinase (EC 2.7.1.15), encoded by Lelliottia_amnigena_S37_bc37__testmultiplegenomes.RAST.CDS.1732.